EMBL GEMs Edaphobacter aggregans DSM 19364: Valine, leucine, and isoleucine metabolism
Organism: Edaphobacter aggregans DSM 19364
18 reactions and 19 genes.
The model file names no subsystems; reactions are grouped by the subsystem or pathway that their identifiers have in BiGG, VMH, KEGG or MetaCyc, so a group may be only a fragment of its pathway.

reaction | equation | compartment | EC | gene rule | PMID
3HBCOAHL: 3-hydroxyisobutyryl-CoA hydrolase | H2O + (S)-3-Hydroxyisobutyryl-CoA -> CoA + H+ + 3-Hydroxy-2-methylpropanoate | cytosol | 3.1.2.4 | - | -
HIBDkt: 3-hydroxyisobutyrate dehydrogenase | NAD+ + 3-Hydroxy-2-methylpropanoate -> H+ + NADH + (S)-Methylmalonate semialdehyde | cytosol | 1.1.1.35 | - | -
ACLS: Acetolactate synthase | H+ + 2 Pyruvate -> (S)-2-Acetolactate + CO2 | cytosol | 2.2.1.6 | WP_035353704.1 or (WP_035347849.1 and WP_035347999.1) or (WP_035347849.1 and WP_084080043.1) or (WP_035347999.1 and WP_084080499.1) | -
KARA1: Ketol-acid reductoisomerase (2,3-dihydroxy-3-methylbutanoate) | (R)-2,3-Dihydroxy-3-methylbutanoate + NADP+ <-> (S)-2-Acetolactate + H+ + NADPH | cytosol | 1.1.1.86 | WP_035347848.1 | -
ACOADH2: Acyl CoA dehydrogenase  isobutyryl CoA | O2 + 2 Isobutyryl-CoA -> 2 H2O + 2 2-Methylprop-2-enoyl-CoA | cytosol | 1.3.99.2 | WP_035348487.1 or WP_035350593.1 | -
DHAD1: Dihydroxy-acid dehydratase (2,3-dihydroxy-3-methylbutanoate) | (R)-2,3-Dihydroxy-3-methylbutanoate -> 3-Methyl-2-oxobutanoate + H2O | cytosol | 4.2.1.9 | WP_035347854.1 or WP_035348518.1 or WP_035353098.1 | -
IPPS: 2-isopropylmalate synthase | 3-Methyl-2-oxobutanoate + Acetyl-CoA + H2O -> 3-Carboxy-3-hydroxy-4-methylpentanoate + CoA + H+ | cytosol | 2.3.3.13 | WP_051978292.1 | -
IPPMIb: 2-isopropylmalate hydratase | 2-Isopropylmaleate + H2O <-> 3-Carboxy-3-hydroxy-4-methylpentanoate | cytosol | 4.2.1.33 | WP_035347856.1 or (WP_035347855.1 and WP_035347856.1) | -
VALTA: Valine transaminase | 2-Oxoglutarate + L-Valine <-> 3-Methyl-2-oxobutanoate + L-Glutamate | cytosol | 2.6.1.6 | WP_035358830.1 | -
ILETA: Isoleucine transaminase | 2-Oxoglutarate + L-Isoleucine <-> (S)-3-Methyl-2-oxopentanoate + L-Glutamate | cytosol | 2.6.1.42 | WP_035358830.1 | -
LEUTAi: Leucine transaminase (irreversible) | 4-Methyl-2-oxopentanoate + L-Glutamate -> 2-Oxoglutarate + L-Leucine | cytosol | 2.6.1.67 | WP_035358830.1 | -
IPMD: 3-isopropylmalate dehydrogenase | 3-Carboxy-2-hydroxy-4-methylpentanoate + NAD+ -> 3-Carboxy-4-methyl-2-oxopentanoate + H+ + NADH | cytosol | 1.1.1.85 | WP_035347857.1 | -
OMCDC: 2-Oxo-4-methyl-3-carboxypentanoate decarboxylation | 3-Carboxy-4-methyl-2-oxopentanoate + H+ -> 4-Methyl-2-oxopentanoate + CO2 | cytosol | 1.1.1.85 | none (spontaneous) | -
IPPMIa: 3-isopropylmalate dehydratase | 3-Carboxy-2-hydroxy-4-methylpentanoate <-> 2-Isopropylmaleate + H2O | cytosol | 4.2.1.33 | WP_035347856.1 or (WP_035347855.1 and WP_035347856.1) | -
THRD_L: L-threonine deaminase | L-Threonine -> 2-Oxobutanoate + Ammonium | cytosol | 4.3.1.19 | WP_035348339.1 or WP_035348754.1 or WP_084080414.1 | -
ACHBS: 2-aceto-2-hydroxybutanoate synthase | 2-Oxobutanoate + H+ + Pyruvate -> (S)-2-Aceto-2-hydroxybutanoate + CO2 | cytosol | 2.2.1.6 | WP_035353704.1 or (WP_035347849.1 and WP_035347999.1) or (WP_035347999.1 and WP_084080499.1) | -
KARA2: Ketol-acid reductoisomerase (2-Acetolactate) | (S)-2-Aceto-2-hydroxybutanoate + H+ + NADPH <-> (R)-2,3-Dihydroxy-3-methylpentanoate + NADP+ | cytosol | 1.1.1.86 | WP_035347848.1 | -
DHAD2: Dihydroxy-acid dehydratase (2,3-dihydroxy-3-methylpentanoate) | (R)-2,3-Dihydroxy-3-methylpentanoate -> (S)-3-Methyl-2-oxopentanoate + H2O | cytosol | 4.2.1.9 | WP_035347854.1 or WP_035348518.1 or WP_035353098.1 | -